Fatty acid beta-oxidation in Halosimplex pelagicum

Class: Lipid metabolism. Proteins placed by automatic annotation (unreviewed entries).

Other members. Genes: HZS54_21310 (A0A7D5PG52)
